CDC37L1: predicted functional interactions
Reactome functional interaction network. Organism: Homo sapiens.

- CDC37L1 has a predicted functional interaction (classifier score) with CDC37 (0.91), FKBP4 (0.91), HSP90AA1 (0.96), HSP90AB1 (0.96), HSP90AB2P (0.89), HSP90AB3P (0.89), HSP90AB4P (0.89), HSPA1A (0.89), HSPA1B (0.89), PFDN4 (0.88), PFDN6 (0.88), PPP5C (0.91), STUB1 (0.91).